One subsystem of Path2Models BMID000000140799, a genome-scale metabolic model of Arabidopsis thaliana: 12 reactions and 10 genes.
The model assigns no subsystems; reactions are grouped by the KEGG pathway of their KEGG reaction, so a group may be only a fragment of its pathway. Arrows are two-way because the pipeline did not curate directions.

- Thiamin triphosphate + ADP <-> ATP + Thiamine diphosphate in the intracellular. ATP:thiamine-diphosphate phosphotransferase (EC 2.7.4.15, 2.7.6.2), encoded by TPK2. KEGG R00616.
- H2O + Thiamine diphosphate <-> H(+) + thiamine(1+) monophosphate(2-) + phosphate in the intracellular. Thiamin diphosphate phosphohydrolase (EC 3.6.1.15), encoded by AT5G66005. KEGG R00615.
- H(+) + 2-Methyl-4-amino-5-hydroxymethylpyrimidine diphosphate + 4-methyl-5-(2-phosphonatooxyethyl)thiazole(2-) <-> diphosphate(3-) + thiamine(1+) monophosphate(2-) in the intracellular. 2-methyl-4-amino-5-hydroxymethylpyrimidine-diphosphate:4-methyl-5-(2-phosphoethyl)-thiazole 2-methyl-4-aminopyridine-5-methenyltransferase (EC 2.5.1.3), encoded by TH1. KEGG R03223.
- ATP + thiamine(1+) monophosphate(2-) <-> ADP + Thiamine diphosphate in the intracellular. ATP:thiamin-phosphate phosphotransferase (EC 2.7.4.16), encoded by AT5G66005. KEGG R00617.
- H(+) + AMP + Thiamine diphosphate <-> ATP + Thiamine in the intracellular. ATP:thiamine diphosphotransferase (EC 2.7.6.2), encoded by TPK2. KEGG R00619.
- Thiamin triphosphate + H2O <-> H(+) + Thiamine diphosphate + phosphate in the intracellular. Thiamin-triphosphate phosphohydrolase (EC 3.6.1.28), encoded by TPK2. KEGG R00618.
- L-cysteine zwitterion + [Enzyme]-cysteine <-> L-alanine zwitterion + [Enzyme]-S-sulfanylcysteine in the intracellular. L-cysteine:[ThiI] sulfurtransferase (EC 2.8.1.7), encoded by CPNIFS or NFS1. KEGG R07460.
- H(+) + ADP + 4-methyl-5-(2-phosphonatooxyethyl)thiazole(2-) <-> ATP + 5-(2-hydroxyethyl)-4-methylthiazole in the intracellular. ATP:4-methyl-5-(2-hydroxyethyl)-thiazole 2-phosphotransferase (EC 2.7.1.50), encoded by AT3G24030. KEGG R04448.
- 2-Methyl-4-amino-5-hydroxymethylpyrimidine diphosphate + ADP <-> ATP + 4-amino-2-methyl-5-phosphonatomethylpyrimidine(2-) in the intracellular. ATP:4-amino-2-methyl-5-phosphomethylpyrimidine phosphotransferase (EC 2.7.4.7), encoded by TH1. KEGG R04509.
- H(+) + ADP + 4-amino-2-methyl-5-phosphonatomethylpyrimidine(2-) <-> ATP + 4-amino-5-hydroxymethyl-2-methylpyrimidine in the intracellular. ATP:4-amino-5-hydroxymethyl-2-methylpyrimidine 5-phosphotransferase (EC 2.7.1.49), encoded by TH1. KEGG R03471.
- 4-amino-5-hydroxymethyl-2-methylpyrimidine <-> 5-amino-1-(5-phosphonato-D-ribosyl)imidazol-3-ium in the intracellular. R03472, encoded by THIC. KEGG R03472.
- H(+) + pyruvate + D-glyceraldehyde 3-phosphate <-> CO(2) + 1-deoxy-D-xylulose 5-phosphate(2-) in the intracellular. 1-Deoxy-D-xylulose-5-phosphate pyruvate-lyase (carboxylating) (EC 2.2.1.7), encoded by DXPS1 or CLA1 or DXPS3. KEGG R05636.

Subsystem: Thiamine metabolism